EMBL GEMs Campylobacter iguaniorum 1485E: Fatty acid activation
Organism: Campylobacter iguaniorum 1485E
3 reactions and 1 gene.
The model file names no subsystems; reactions are grouped by the subsystem or pathway that their identifiers have in BiGG, VMH, KEGG or MetaCyc, so a group may be only a fragment of its pathway.

reaction | equation | compartment | EC | gene rule | PMID
FACOAL160: Fatty acid  CoA ligase  hexadecanoate | ATP + CoA + Hexadecanoate (n-C16:0) -> AMP + Palmitoyl-CoA (n-C16:0CoA) + Diphosphate | cytosol | 6.2.1.3 | WP_038455226.1 | -
FACOAL161: Fatty acid  CoA ligase  hexadecenoate | ATP + CoA + Hexadecenoate (n-C16:1) -> AMP + Hexadecenoyl-CoA (n-C16:1CoA) + Diphosphate | cytosol | - | WP_038455226.1 | -
FACOAL181: Fatty acid  CoA ligase  octadecenoate | ATP + CoA + Octadecenoate (n-C18:1) -> AMP + Octadecenoyl-CoA (n-C18:1CoA) + Diphosphate | cytosol | - | WP_038455226.1 | -